TRNA-queuosine biosynthesis in Kangiella spongicola

Class: tRNA modification. Proteins placed by automatic annotation (unreviewed entries).

Member: preQ1 synthase (EC 1.7.1.13). Genes: queF (DL796_07430, A0A318D205)
  7-aminomethyl-7-carbaguanine + 2 NADP(+) = 7-cyano-7-carbaguanine + 2 NADPH + 3 H(+) [RHEA:13409]
Member: tRNA-guanosine(34) preQ1 transglycosylase (EC 2.4.2.29). Genes: tgt (DL796_11490, A0A318D3M5)
  7-aminomethyl-7-carbaguanine + guanosine(34) in tRNA = 7-aminomethyl-7-carbaguanosine(34) in tRNA + guanine [RHEA:24104]
Member: S-adenosylmethionine:tRNA ribosyltransferase-isomerase (EC 2.4.99.17). Genes: queA (DL796_11495, A0A318D8H3)
  7-aminomethyl-7-carbaguanosine(34) in tRNA + S-adenosyl-L-methionine = epoxyqueuosine(34) in tRNA + adenine + L-methionine + 2 H(+) [RHEA:32155]
Member: epoxyqueuosine reductase (EC 1.17.99.6). Genes: queH (DL796_11605, A0A318CZR2)
  epoxyqueuosine(34) in tRNA + AH2 = queuosine(34) in tRNA + A + H2O [RHEA:32159]
